Organism: Homo sapiens

Components:
CSDE1 (Cold shock domain-containing protein E1, UniProt O75534)
EIF4H (Eukaryotic translation initiation factor 4H, UniProt Q15056)
LARP6 (La-related protein 6, UniProt Q9BRS8)
ZNFX1 (NFX1-type zinc finger-containing protein 1, UniProt Q9P2E3)

hu.MAP: huMAP3_14068.1
Evidence: machine learning method evidence used in automatic assertion (ECO:0008004)

Complex: Predicted complex CSDE1-EIF4H-LARP6-ZNFX1
Complex Portal accession: CPX-20932